Organism: Oropetium thomaeum
Source: MapMan bin assignment (PLAZA 5.0)

Cation antiporter (6):
Ot_Chr1_g14323, Ot_Chr1_gn31148, Ot_Chr3_g25069, Ot_Chr4_g19764, Ot_Chr5_gn36279, Ot_Chr6_g01911

Cation:calcium cation exchanger (5):
Ot_Chr4_g08282, Ot_Chr10_g26134, Ot_Un117_g25817, Ot_Chr4_g00265, Ot_Chr2_g17555

Cation exchanger (2):
Ot_Chr1_g19032, Ot_Chr3_g17905

MapMan bin: Solute transport > carrier-mediated transport > CDF superfamily > CaCA family
Identifier: 24.2.9.1
Parent bin: Solute transport > carrier-mediated transport > CDF superfamily
Child terms with annotated genes: Solute transport > carrier-mediated transport > CDF superfamily > CaCA family > cation antiporter (CAX) (6); Solute transport > carrier-mediated transport > CDF superfamily > CaCA family > cation:calcium cation exchanger (CCX) (5); Solute transport > carrier-mediated transport > CDF superfamily > CaCA family > cation exchanger (NCL/EF-CAX) (2)
